One subsystem of EMBL GEMs Streptomyces griseoaurantiacus M045, a genome-scale metabolic model of Streptomyces griseoaurantiacus M045: 99 reactions and 119 genes.
The model file names no subsystems; reactions are grouped by the subsystem or pathway that their identifiers have in BiGG, VMH, KEGG or MetaCyc, so a group may be only a fragment of its pathway.

1. S-Propane-1,2-diol facilitated transport
   (S)-Propane-1,2-diol [extracellular space] <-> (S)-Propane-1,2-diol [cytosol]
   Genes: WP_006140357.1

2. Lacaldehyde reductase (S-propane-1,2-diol forming), EC 1.1.1.77
   H+ + L-Lactaldehyde + NADH <-> (S)-Propane-1,2-diol + NAD+  (cytosol)
   Genes: WP_006137139.1

3. 2hh24dd hydratase
   H2O + 2-Hydroxyhepta-2-4-dienedioate -> 2,4-Dihydroxyhept-2-enedioate  (cytosol)
   Genes: WP_006143522.1

4. 2,4-dihydroxyhept-2-ene-1,7-dioic acid aldolase, EC 4.1.2.52
   2,4-Dihydroxyhept-2-enedioate -> Pyruvate + Succinic semialdehyde  (cytosol)
   Genes: WP_006137142.1

5. 3-hydroxycinnamate hydroxylase, EC 1.14.13.127
   3-hydroxycinnamic acid + H+ + NADH + O2 -> 2,3-dihydroxicinnamic acid + H2O + NAD+  (cytosol)
   Genes: WP_006141094.1

6. 2,3-dihydroxycinnamate 1,2-dioxygenase, EC 1.13.11.16
   2,3-dihydroxicinnamic acid + O2 -> H+ + 2-hydroxy-6-ketononatrienedioate  (cytosol)
   Genes: OHB09_RS28530 [WP_006141101_1]

7. 2-hydroxy-6-ketononotrienedioate hydrolase, EC 3.7.1.14
   H2O + 2-hydroxy-6-ketononatrienedioate -> Fumarate + H+ + 2-Oxopent-4-enoate  (cytosol)
   Genes: WP_006137968.1

8. 2-oxopent-4-enoate hydratase, EC 4.2.1.80
   H2O + 2-Oxopent-4-enoate -> 4-Hydroxy-2-oxopentanoate  (cytosol)
   Genes: WP_006137960.1

9. 4-hydroxy-2-oxopentanoate aldolase, EC 4.1.3.39
   4-Hydroxy-2-oxopentanoate -> Acetaldehyde + Pyruvate  (cytosol)
   Genes: WP_006137964.1

10. Aldehyde dehydrogenase (acetaldehyde, NAD), EC 1.2.1.5
   Acetaldehyde + H2O + NAD+ -> Acetate + 2 H+ + NADH  (cytosol)
   Genes: OHB09_RS20535 [WP_006138453_1] or OHB09_RS18330 [WP_006142073_1] or WP_006144287.1 or WP_040896706.1

11. Aldehyde dehydrogenase (acetaldehyde, NADP), EC 1.2.1.5
   Acetaldehyde + H2O + NADP+ -> Acetate + 2 H+ + NADPH  (cytosol)
   Genes: WP_006144287.1

12. 3-(3-hydroxy-phenyl)propionate hydroxylase, EC 1.14.13.127
   3-(3-hydroxy-phenyl)propionate + H+ + NADH + O2 -> 3-(2,3-Dihydroxyphenyl)propanoate + H2O + NAD+  (cytosol)
   Genes: WP_006141094.1

13. 2,3-dihydroxypheylpropionate 1,2-dioxygenase, EC 1.13.11.16
   3-(2,3-Dihydroxyphenyl)propanoate + O2 -> H+ + 2-Hydroxy-6-oxonona-2,4-diene-1,9-dioate  (cytosol)
   Genes: OHB09_RS28530 [WP_006141101_1]

14. 2-hydroxy-6-ketonona-2,4-dienedioic acid hydrolase, EC 3.7.1.14
   H2O + 2-Hydroxy-6-oxonona-2,4-diene-1,9-dioate -> H+ + 2-Oxopent-4-enoate + Succinate  (cytosol)
   Genes: WP_006137968.1

15. 5-dehydro-D-gluconate reductase, EC 1.1.1.69
   5-Dehydro-D-gluconate + H+ + NADPH <-> D-Gluconate + NADP+  (cytosol)
   Genes: WP_006140082.1 or WP_006143931.1

16. Gluconokinase, EC 2.7.1.12
   ATP + D-Gluconate -> 6-Phospho-D-gluconate + ADP + H+  (cytosol)
   Genes: WP_006141780.1

17. Arbutin 6-phosphate glucohydrolase, EC 3.2.1.86
   Arbutin 6-phosphate + H2O -> D-Glucose 6-phosphate + Hydroquinone  (cytosol)
   Genes: WP_006140641.1 or OHB09_RS10830 [WP_040893413_1]

18. Phosphoglucomutase, EC 5.4.2.5
   D-Glucose 1-phosphate <-> D-Glucose 6-phosphate  (cytosol)
   Genes: WP_006137046.1 or OHB09_RS18640 [WP_006138965_1] or OHB09_RS30125 [WP_006139277_1] or OHB09_RS23180 [WP_006142518_1]

19. Alpha,alpha-trehalose-phosphate synthase (UDP-forming), EC 2.4.1.15
   D-Glucose 6-phosphate + UDPglucose -> H+ + Alpha,alpha'-Trehalose 6-phosphate + UDP  (cytosol)
   Genes: WP_006144083.1

20. Trehalose-6-phosphate hydrolase, EC 3.2.1.93
   H2O + Alpha,alpha'-Trehalose 6-phosphate -> D-Glucose 6-phosphate + D-Glucose  (cytosol)
   Genes: WP_006139749.1 or WP_006144261.1

21. Xylose isomerase, EC 5.3.1.5
   D-Glucose <-> D-Fructose  (cytosol)
   Genes: WP_006144293.1

22. Hexokinase (D-fructose:ATP), EC 2.7.1.4
   ATP + D-Fructose -> ADP + D-Fructose 6-phosphate + H+  (cytosol)
   Genes: WP_006143456.1 or OHB09_RS03545 [WP_040897280_1]

23. D-fructose 6-phosphate phosphatase
   D-Fructose 6-phosphate + H2O -> D-Fructose + Phosphate  (cytosol)
   Genes: WP_006139921.1

24. Mannose-6-phosphate isomerase, EC 5.3.1.8
   D-Mannose 6-phosphate <-> D-Fructose 6-phosphate  (cytosol)
   Genes: WP_006138684.1 or WP_006143695.1 or WP_006144112.1

25. Trehalose-phosphatase, EC 3.1.3.12
   H2O + Alpha,alpha'-Trehalose 6-phosphate -> Phosphate + Trehalose  (cytosol)
   Genes: otsB [WP_006144084_1]

26. Maltose trehalose isomerase, EC 5.4.99.16
   Trehalose <-> Maltose  (cytosol)
   Genes: WP_006142533.1 or WP_040894774.1

27. Amylomaltase (maltotriose), EC 2.4.1.25
   Maltose + Maltotriose -> D-Glucose + Maltotetraose  (cytosol)
   Genes: WP_050811053.1

28. Amylomaltase (maltotetraose), EC 2.4.1.25
   Maltose + Maltotetraose -> D-Glucose + Maltopentaose  (cytosol)
   Genes: WP_050811053.1

29. Amylomaltase (maltopentaose), EC 2.4.1.25
   Maltose + Maltopentaose -> D-Glucose + Maltohexaose  (cytosol)
   Genes: WP_050811053.1

30. Amylomaltase (maltohexaose), EC 2.4.1.25
   Maltose + Maltohexaose -> D-Glucose + Maltoheptaose  (cytosol)
   Genes: WP_050811053.1

31. Maltodextrin glucosidase (maltoheptaose), EC 3.2.1.20
   H2O + Maltoheptaose -> D-Glucose + Maltohexaose  (cytosol)
   Genes: WP_006139361.1 or WP_006144261.1

32. Maltodextrin glucosidase (maltohexaose), EC 3.2.1.20
   H2O + Maltohexaose -> D-Glucose + Maltopentaose  (cytosol)
   Genes: WP_006139361.1 or WP_006144261.1

33. Maltodextrin glucosidase (maltopentaose), EC 3.2.1.74
   H2O + Maltopentaose -> D-Glucose + Maltotetraose  (cytosol)
   Genes: WP_006139361.1 or WP_006144261.1

34. Maltodextrin glucosidase (maltotetraose)
   H2O + Maltotetraose -> D-Glucose + Maltotriose  (cytosol)
   Genes: WP_006139361.1 or WP_006144261.1

35. Maltodextrin glucosidase (maltotriose), EC 3.2.1.20
   H2O + Maltotriose -> D-Glucose + Maltose  (cytosol)
   Genes: WP_006139361.1 or WP_006144261.1

36. N-acetylmuramate 6-phosphate hydrolase, EC 4.2.1.126
   N-acetylmuramate 6-phosphate + H2O -> N-Acetyl-D-glucosamine 6-phosphate + D-Lactate  (cytosol)
   Genes: murQ [WP_040897176_1]

37. N-acetylglucosamine-6-phosphate deacetylase, EC 3.5.1.25
   N-Acetyl-D-glucosamine 6-phosphate + H2O -> Acetate + D-Glucosamine 6-phosphate  (cytosol)
   Genes: nagA [WP_006144088_1]

38. Glucosamine-6-phosphate deaminase, EC 3.5.99.6
   D-Glucosamine 6-phosphate + H2O -> D-Fructose 6-phosphate + Ammonium  (cytosol)
   Genes: WP_006140181.1 or WP_006142318.1

39. Alcohol dehydrogenase (methanol), EC 1.1.1.244
   Methanol + NAD+ <-> Formaldehyde + H+ + NADH  (cytosol)
   Genes: WP_006137139.1

40. Alcohol dehydrogenase (glycerol), EC 1.1.1.72
   D-Glyceraldehyde + H+ + NADH <-> Glycerol + NAD+  (cytosol)
   Genes: WP_006137139.1 or WP_006141813.1

41. Glycerol kinase, EC 2.7.1.30
   ATP + Glycerol -> ADP + Glycerol 3-phosphate + H+  (cytosol)
   Genes: WP_006141498.1 or glpK [WP_006141760_1]

42. Glycerol-3-phosphatase, EC 3.1.3.21
   Glycerol 3-phosphate + H2O -> Glycerol + Phosphate  (cytosol)
   Genes: WP_006139921.1 or OHB09_RS09495 [WP_040893527_1]

43. Alcohol dehydrogenase (butanol), EC 1.1.1, 1.1.1.-
   NAD+ + Butanol <-> Butanal + H+ + NADH  (cytosol)
   Genes: WP_006137139.1

44. Aldehyde dehydrogenase (butanal, NAD)
   Butanal + H2O + NAD+ -> Butyrate (n-C4:0) + 2 H+ + NADH  (cytosol)
   Genes: OHB09_RS20535 [WP_006138453_1] or OHB09_RS18330 [WP_006142073_1]

45. Aldehyde dehydrogenase (phenylacetaldehyde, NAD), EC 1.2.1.5
   H2O + NAD+ + Phenylacetaldehyde <-> 2 H+ + NADH + Phenylacetic acid  (cytosol)
   Genes: WP_040894265.1 or OHB09_RS07435 [WP_040896894_1] or WP_050811248.1

46. Phenylacetate-CoA ligase, EC 6.2.1.30
   ATP + CoA + Phenylacetic acid -> AMP + Phenylacetyl-CoA + Diphosphate  (cytosol)
   Genes: OHB09_RS09730 [WP_006137605_1] or WP_006139946.1

47. Ring 1,2-phenylacetyl-CoA epoxidase (NADPH)
   H+ + NADPH + O2 + Phenylacetyl-CoA -> H2O + NADP+ + Ring 1,2-epoxyphenylacetyl-CoA  (cytosol)
   Genes: WP_006139940.1 and WP_006139941.1 and WP_006139942.1 and paaB [WP_006139943_1] and paaA [WP_006139944_1]

48. Ring 1,2-epoxyphenylacetyl-CoA isomerase (oxepin-CoA forming)
   Ring 1,2-epoxyphenylacetyl-CoA <-> 2-oxepin-2(3H)-ylideneacetyl-CoA  (cytosol)
   Genes: WP_006142210.1

49. Oxepin-CoA hydrolase/ 3-oxo-5,6-dehydrosuberyl-CoA semialdehyde dehydrogenase (NADP+)
   2-oxepin-2(3H)-ylideneacetyl-CoA + 2 H2O + NADP+ -> 3-oxo-5,6-dehydrosuberyl-CoA + 2 H+ + NADPH  (cytosol)
   Genes: WP_006140241.1

50. 3-oxo-5,6-dehydrosuberyl-CoA thiolase, EC 2.3.1.223
   3-oxo-5,6-dehydrosuberyl-CoA + CoA -> 2,3-dehydroadipyl-CoA + Acetyl-CoA  (cytosol)
   Genes: WP_006139843.1 and WP_006142210.1

51. 2,3-dehydroadipyl-CoA hydratase, EC 4.2.1.17
   2,3-dehydroadipyl-CoA + H2O <-> (3S)-3-Hydroxyadipyl-CoA  (cytosol)
   Genes: WP_006142793.1

52. 3-hydroxyadipyl-CoA dehydrogenase (NAD+), EC 1.1.1.35
   (3S)-3-Hydroxyadipyl-CoA + NAD+ <-> H+ + NADH + 3-Oxoadipyl-CoA  (cytosol)
   Genes: WP_006142968.1

53. Aldehyde dehydrogenase (propanal, NADP)
   H2O + NADP+ + Propanal -> 2 H+ + NADPH + Propionate (n-C3:0)  (cytosol)
   Genes: WP_006144287.1

54. Propionate kinase, EC 2.7.2.15
   ADP + Propanoyl phosphate <-> ATP + Propionate (n-C3:0)  (cytosol)
   Genes: OHB09_RS23135 [WP_006142508_1] or otsB [WP_006144084_1]

55. Allantoate amidohydrolase, EC 3.5.3.9
   Allantoate + 2 H+ + 2 H2O -> CO2 + 2 Ammonium + (-)-Ureidoglycolate  (cytosol)
   Genes: OHB09_RS12855 [WP_006143742_1]

56. Arginine deiminase, EC 3.5.3.6
   L-Arginine + H2O -> L-Citrulline + Ammonium  (cytosol)
   Genes: WP_006144220.1 or WP_040896489.1

57. 6-phospho-beta-glucosidase
   H2O + 6pgg c -> D-Glucose 6-phosphate + D-Glucose  (cytosol)
   Genes: WP_006140641.1 or OHB09_RS10830 [WP_040893413_1]

58. 3,5-cyclic-nucleotide phosphodiesterase
   H2O + Cyclic diguanosine monophosphate -> H+ + 5-Phosphoguanylyl(3->5)guanosine  (cytosol)
   Genes: OHB09_RS28915 [WP_006141187_1] or WP_006144362.1 or OHB09_RS23500 [WP_040894755_1]

59. 2-dehydro-3-deoxygluconokinase, EC 2.7.1.45
   2-Dehydro-3-deoxy-D-gluconate + ATP -> 2-Dehydro-3-deoxy-D-gluconate 6-phosphate + ADP + H+  (cytosol)
   Genes: OHB09_RS20885 [WP_006138184_1]

60. Deoxyribokinase, EC 2.7.1.15
   ATP + Deoxyribose -> 2-Deoxy-D-ribose 5-phosphate + ADP + H+  (cytosol)
   Genes: WP_006140572.1 or WP_006143472.1

61. Deoxyribose-phosphate aldolase, EC 4.1.2.4
   2-Deoxy-D-ribose 5-phosphate -> Acetaldehyde + Glyceraldehyde 3-phosphate  (cytosol)
   Genes: WP_006138454.1

62. Tagatose-bisphosphate aldolase, EC 4.1.2.40
   D-Tagatose 1,6-biphosphate <-> Dihydroxyacetone phosphate + Glyceraldehyde 3-phosphate  (cytosol)
   Genes: WP_006140178.1 and WP_040895126.1

63. Rhamnulose-1-phosphate aldolase, EC 4.1.2.19
   L-Rhamnulose 1-phosphate <-> Dihydroxyacetone phosphate + L-Lactaldehyde  (cytosol)

64. Lactaldehyde dehydrogenase, EC 1.2.1.22
   H2O + L-Lactaldehyde + NAD+ -> 2 H+ + L-Lactate + NADH  (cytosol)
   Genes: OHB09_RS20535 [WP_006138453_1] or WP_006141813.1 or OHB09_RS18330 [WP_006142073_1] or WP_006144287.1

65. D(-)-tartrate dehydratase, EC 4.2.1.81
   D-tartrate -> H2O + Oxaloacetate  (cytosol)
   Genes: WP_006138096.1 or WP_006143024.1

66. Formyl-CoA Transferase, EC 2.8.3.16
   Formyl-CoA + Oxalate <-> Formate + Oxalyl-CoA  (cytosol)
   Genes: WP_006143524.1 or WP_006144170.1

67. Fructose-1-phosphate kinase, EC 2.7.1.56
   ATP + D-Fructose 1-phosphate -> ADP + D-Fructose 1,6-bisphosphate + H+  (cytosol)
   Genes: WP_006144091.1

68. A-galactosidase (melibiose), EC 3.2.1.22
   H2O + Melibiose -> D-Galactose + D-Glucose  (cytosol)
   Genes: WP_006139361.1 or WP_006140085.1 or WP_006140454.1 or WP_006142822.1

69. Galactokinase, EC 2.7.1.6
   ATP + D-Galactose <-> ADP + Alpha-D-Galactose 1-phosphate + H+  (cytosol)
   Genes: WP_006143835.1

70. Glucarate dehydratase, EC 4.2.1.40
   D-Glucarate -> 5-Dehydro-4-deoxy-D-glucarate + H2O  (cytosol)
   Genes: WP_006137136.1 or WP_006137481.1

71. 5-dehydro-4-deoxyglucarate aldolase, EC 4.1.2.20
   5-Dehydro-4-deoxy-D-glucarate -> 2-Hydroxy-3-oxopropanoate + Pyruvate  (cytosol)
   Genes: WP_006141096.1 or WP_050811230.1

72. Hydroxypyruvate isomerase, EC 5.3.1.22
   Hydroxypyruvate <-> 2-Hydroxy-3-oxopropanoate  (cytosol)

73. Hydroxypyruvate reductase (NADH), EC 1.1.1.81
   H+ + Hydroxypyruvate + NADH -> (R)-Glycerate + NAD+  (cytosol)
   Genes: WP_006137919.1 or WP_006140531.1

74. Ketoinositol reductase
   Myo-Inositol + NADP+ <-> H+ + NADPH + 2-Inosose  (cytosol)
   Genes: WP_006141036.1

75. B-galactosidase, EC 3.2.1.23
   H2O + Lactose -> D-Galactose + D-Glucose  (cytosol)
   Genes: WP_006142823.1 or WP_006142984.1

76. B-galactosidase, EC 3.2.1.23
   H2O + Lactose -> D-Galactose + D-Glucose  (periplasm)
   Genes: WP_006139640.1

77. Malate decarboxylating oxidoreductase (decarboxylating), EC 1.1.1.83
   D-Malate + NAD+ -> CO2 + NADH + Pyruvate  (cytosol)
   Genes: WP_006137921.1

78. Methylmalonyl-CoA mutase
   Succinyl-CoA -> (S)-Methylmalonyl-CoA  (cytosol)
   Genes: OHB09_RS27055 [WP_006142973_1]

79. Methylmalonyl-CoA epimerase, EC 5.1.99.1
   (R)-Methylmalonyl-CoA <-> (S)-Methylmalonyl-CoA  (cytosol)
   Genes: WP_006140156.1 or mce [WP_006142480_1]

80. Methylmalonyl-CoA mutase, EC 5.4.99.2
   Succinyl-CoA -> (R)-Methylmalonyl-CoA  (cytosol)
   Genes: WP_006142734.1 or OHB09_RS27055 [WP_006142973_1] or (OHB09_RS20025 [WP_040895579_1] and WP_050811079.1)

81. 2-Oxobutanoate formate lyase, EC 2.3.1.54
   2-Oxobutanoate + CoA -> Formate + Propanoyl-CoA  (cytosol)
   Genes: WP_006141239.1 or (WP_006141239.1 and WP_006141240.1)

82. Phosphate acetyltransferase, EC 2.3.1.8
   Phosphate + Propanoyl-CoA -> CoA + Propanoyl phosphate  (cytosol)

83. Phosphofructokinase, EC 2.7.1.56
   ATP + D-Tagatose 6-phosphate -> ADP + H+ + D-Tagatose 1,6-biphosphate  (cytosol)

84. Phosphoglycolate phosphatase, EC 3.1.3.18
   2-Phosphoglycolate + H2O -> Glycolate + Phosphate  (cytosol)
   Genes: OHB09_RS18640 [WP_006138965_1] or OHB09_RS30125 [WP_006139277_1] or WP_086010930.1

85. Glycolate oxidase
   Glycolate + Ubiquinone-8 -> Glyoxylate + Ubiquinol-8  (cytosol)
   Genes: OHB09_RS12100 [WP_006139405_1]

86. Glycolate oxidase
   Glycolate + Menaquinone 8 -> Glyoxylate + Menaquinol 8  (cytosol)
   Genes: OHB09_RS12100 [WP_006139405_1]

87. Glycolate oxidase
   2-Demethylmenaquinone 8 + Glycolate -> 2-Demethylmenaquinol 8 + Glyoxylate  (cytosol)
   Genes: OHB09_RS12100 [WP_006139405_1]

88. Phosphomannomutase, EC 5.4.2.8
   D-Mannose 1-phosphate <-> D-Mannose 6-phosphate  (cytosol)
   Genes: WP_006138468.1 or glmM [WP_006140887_1] or WP_006143698.1 or WP_006144112.1

89. Mannose 6-phosphate phosphatase
   H2O + D-Mannose 6-phosphate -> D-Mannose + Phosphate  (cytosol)
   Genes: WP_006139921.1 or WP_040894108.1

90. Hexokinase (D-mannose:ATP), EC 2.7.1.7
   ATP + D-Mannose -> ADP + H+ + D-Mannose 6-phosphate  (cytosol)
   Genes: OHB09_RS03545 [WP_040897280_1]

91. L-rhamnose isomerase, EC 5.3.1.14
   L-Rhamnose <-> L-Rhamnulose  (cytosol)
   Genes: rhaI [WP_006139321_1]

92. Rhamnulokinase, EC 2.7.1.5
   ATP + L-Rhamnulose -> ADP + H+ + L-Rhamnulose 1-phosphate  (cytosol)
   Genes: WP_006139323.1

93. Sucrose hydrolyzing enzyme, EC 3.2.1.48
   H2O + Sucrose -> D-Fructose + D-Glucose  (cytosol)
   Genes: WP_006144261.1

94. Taurine dioxygenase, EC 1.14.11.17
   2-Oxoglutarate + O2 + Taurine -> Aminoacetaldehyde + CO2 + H+ + Sulfite + Succinate  (cytosol)
   Genes: WP_006138664.1 or OHB09_RS02960 [WP_006140338_1]

95. UDPglucose 4-epimerase, EC 5.1.3.2
   UDPglucose <-> UDPgalactose  (cytosol)
   Genes: WP_006139279.1 or OHB09_RS11645 [WP_006140676_1] or OHB09_RS21825 [WP_006142251_1] or WP_006142694.1 or galE [WP_006143836_1] or OHB09_RS30870 [WP_040895007_1] or OHB09_RS18675 [WP_050811117_1]

96. Xylose isomerase, EC 5.3.1.5
   D-Xylose <-> D-Xylulose  (cytosol)
   Genes: WP_006144293.1

97. Xylulokinase, EC 2.7.1.17
   ATP + D-Xylulose -> ADP + H+ + D-Xylulose 5-phosphate  (cytosol)
   Genes: WP_006144292.1

98. Ribose 5-phosphate phosphatase
   H2O + Alpha-D-Ribose 5-phosphate -> Phosphate + D-Ribose  (cytosol)
   Genes: WP_006139921.1

99. Ribokinase, EC 2.7.1.15
   ATP + D-Ribose -> ADP + H+ + Alpha-D-Ribose 5-phosphate  (cytosol)
   Genes: WP_006140572.1 or WP_006143472.1

Genes: WP_006140357.1, WP_006143522.1, WP_006141094.1, WP_006140082.1, WP_006143931.1, WP_006140641.1, OHB09_RS10830, murQ, nagA, WP_006137139.1, WP_006141813.1, WP_040894265.1, OHB09_RS07435, WP_050811248.1, OHB09_RS20535, OHB09_RS18330, WP_006144287.1, WP_040896706.1, OHB09_RS12855, WP_050811053.1, WP_006144220.1, WP_040896489.1, OHB09_RS28915, WP_006144362.1, OHB09_RS23500, OHB09_RS20885, WP_006142793.1, OHB09_RS28530, WP_006137142.1, WP_006140572.1, WP_006143472.1, WP_006138454.1, WP_006138096.1, WP_006143024.1, WP_006139921.1, WP_006143524.1, WP_006144170.1, WP_006144091.1, OHB09_RS09495, WP_006140181.1, WP_006142318.1, WP_006143835.1, WP_006139361.1, WP_006140085.1, WP_006140454.1, WP_006142822.1, WP_006141096.1, WP_050811230.1, WP_006137136.1, WP_006137481.1, OHB09_RS12100, WP_006141498.1, glpK, WP_006141780.1, WP_006142968.1, OHB09_RS03545, WP_006143456.1, WP_006137968.1, WP_006137964.1, WP_006137919.1, WP_006140531.1, WP_006141036.1, WP_006142823.1, WP_006142984.1, WP_006139640.1, WP_006137921.1, WP_006138684.1, WP_006143695.1, WP_006144112.1, WP_006144261.1, WP_006140156.1, mce, OHB09_RS27055, WP_006142734.1, OHB09_RS20025, WP_050811079.1, WP_040894108.1, WP_006142533.1, WP_040894774.1, WP_006141239.1, WP_006141240.1, WP_006137960.1, WP_006140241.1, WP_006139843.1, WP_006142210.1, WP_006139940.1, WP_006139941.1, WP_006139942.1, paaB, paaA, OHB09_RS09730, WP_006139946.1, OHB09_RS18640, OHB09_RS30125, WP_086010930.1, WP_006137046.1, OHB09_RS23180, WP_006138468.1, glmM, WP_006143698.1, OHB09_RS23135, otsB, rhaI, WP_006139323.1, WP_006138664.1, OHB09_RS02960, WP_006140178.1, WP_040895126.1, WP_006139749.1, WP_006144083.1, WP_006139279.1, OHB09_RS11645, OHB09_RS21825, WP_006142694.1, galE, OHB09_RS30870, OHB09_RS18675, WP_006144293.1, WP_006144292.1

Subsystem: Alternate Carbon Metabolism